Regulon: Carubv10002601m.g targets
Species: Capsella rubella
Database: PlantRegMap
Method: promoter scan with the factor's binding motif, no further support

Genes with the motif in their promoter (509):
Carubv10000082m.g, Carubv10000168m.g, Carubv10000264m.g, Carubv10000401m.g, Carubv10000456m.g, Carubv10000512m.g, Carubv10000609m.g, Carubv10000641m.g, Carubv10000647m.g, Carubv10000715m.g, Carubv10000815m.g, Carubv10000869m.g, Carubv10000884m.g, Carubv10000893m.g, Carubv10000959m.g, Carubv10000963m.g, Carubv10000996m.g, Carubv10001004m.g, Carubv10001077m.g, Carubv10001149m.g, Carubv10001201m.g, Carubv10001230m.g, Carubv10001368m.g, Carubv10001425m.g, Carubv10001432m.g,
Carubv10001552m.g, Carubv10001655m.g, Carubv10001682m.g, Carubv10001684m.g, Carubv10001715m.g, Carubv10001931m.g, Carubv10001944m.g, Carubv10002020m.g, Carubv10002040m.g, Carubv10002064m.g, Carubv10002162m.g, Carubv10002204m.g, Carubv10002247m.g, Carubv10002297m.g, Carubv10002387m.g, Carubv10002414m.g, Carubv10002441m.g, Carubv10002478m.g, Carubv10002519m.g, Carubv10002543m.g, Carubv10002650m.g, Carubv10002779m.g, Carubv10002802m.g, Carubv10002847m.g, Carubv10002856m.g,
Carubv10002985m.g, Carubv10003079m.g, Carubv10003113m.g, Carubv10003249m.g, Carubv10003267m.g, Carubv10003332m.g, Carubv10003342m.g, Carubv10003387m.g, Carubv10003428m.g, Carubv10003437m.g, Carubv10003542m.g, Carubv10003549m.g, Carubv10003602m.g, Carubv10003608m.g, Carubv10003667m.g, Carubv10003670m.g, Carubv10003675m.g, Carubv10003696m.g, Carubv10003725m.g, Carubv10003746m.g, Carubv10003794m.g, Carubv10003795m.g, Carubv10003796m.g, Carubv10003812m.g, Carubv10003832m.g,
Carubv10003919m.g, Carubv10004047m.g, Carubv10004122m.g, Carubv10004169m.g, Carubv10004328m.g, Carubv10004360m.g, Carubv10004464m.g, Carubv10004467m.g, Carubv10004509m.g, Carubv10004578m.g, Carubv10004786m.g, Carubv10004793m.g, Carubv10004878m.g, Carubv10004896m.g, Carubv10005119m.g, Carubv10005153m.g, Carubv10005188m.g, Carubv10005512m.g, Carubv10005543m.g, Carubv10005586m.g, Carubv10005698m.g, Carubv10005725m.g, Carubv10005772m.g, Carubv10005862m.g, Carubv10005945m.g,
Carubv10005949m.g, Carubv10005959m.g, Carubv10006019m.g, Carubv10006031m.g, Carubv10006057m.g, Carubv10006157m.g, Carubv10006170m.g, Carubv10006188m.g, Carubv10006209m.g, Carubv10006271m.g, Carubv10006274m.g, Carubv10006304m.g, Carubv10006426m.g, Carubv10006472m.g, Carubv10006533m.g, Carubv10006569m.g, Carubv10006615m.g, Carubv10006634m.g, Carubv10006698m.g, Carubv10006700m.g, Carubv10006728m.g, Carubv10006799m.g, Carubv10006947m.g, Carubv10007015m.g, Carubv10007028m.g,
Carubv10007048m.g, Carubv10007183m.g, Carubv10007208m.g, Carubv10007241m.g, Carubv10007245m.g, Carubv10007297m.g, Carubv10007309m.g, Carubv10007329m.g, Carubv10007334m.g, Carubv10007408m.g, Carubv10007446m.g, Carubv10007544m.g, Carubv10007546m.g, Carubv10007554m.g, Carubv10007561m.g, Carubv10007682m.g, Carubv10007700m.g, Carubv10007755m.g, Carubv10007938m.g, Carubv10007996m.g, Carubv10008460m.g, Carubv10008713m.g, Carubv10008855m.g, Carubv10008944m.g, Carubv10008965m.g,
Carubv10009025m.g, Carubv10009063m.g, Carubv10009105m.g, Carubv10009157m.g, Carubv10009189m.g, Carubv10009215m.g, Carubv10009259m.g, Carubv10009313m.g, Carubv10009353m.g, Carubv10009400m.g, Carubv10009430m.g, Carubv10009436m.g, Carubv10009619m.g, Carubv10009622m.g, Carubv10009627m.g, Carubv10009778m.g, Carubv10009791m.g, Carubv10009796m.g, Carubv10009878m.g, Carubv10009890m.g, Carubv10009930m.g, Carubv10009940m.g, Carubv10009977m.g, Carubv10010004m.g, Carubv10010043m.g,
Carubv10010081m.g, Carubv10010109m.g, Carubv10010175m.g, Carubv10010188m.g, Carubv10010326m.g, Carubv10010366m.g, Carubv10010431m.g, Carubv10010502m.g, Carubv10010507m.g, Carubv10010570m.g, Carubv10010597m.g, Carubv10010619m.g, Carubv10010698m.g, Carubv10010729m.g, Carubv10010765m.g, Carubv10010854m.g, Carubv10010876m.g, Carubv10010970m.g, Carubv10010989m.g, Carubv10010991m.g, Carubv10010997m.g, Carubv10011032m.g, Carubv10011050m.g, Carubv10011080m.g, Carubv10011139m.g,
Carubv10011155m.g, Carubv10011234m.g, Carubv10011361m.g, Carubv10011371m.g, Carubv10011397m.g, Carubv10011398m.g, Carubv10011430m.g, Carubv10011563m.g, Carubv10011609m.g, Carubv10011731m.g, Carubv10011825m.g, Carubv10011873m.g, Carubv10011879m.g, Carubv10011891m.g, Carubv10011897m.g, Carubv10011901m.g, Carubv10011913m.g, Carubv10012014m.g, Carubv10012117m.g, Carubv10012166m.g, Carubv10012234m.g, Carubv10012239m.g, Carubv10012284m.g, Carubv10012290m.g, Carubv10012311m.g,
Carubv10012330m.g, Carubv10012365m.g, Carubv10012383m.g, Carubv10012410m.g, Carubv10012448m.g, Carubv10012467m.g, Carubv10012517m.g, Carubv10012541m.g, Carubv10012603m.g, Carubv10012718m.g, Carubv10012722m.g, Carubv10012725m.g, Carubv10012727m.g, Carubv10012733m.g, Carubv10012789m.g, Carubv10012796m.g, Carubv10012954m.g, Carubv10012989m.g, Carubv10013006m.g, Carubv10013044m.g, Carubv10013114m.g, Carubv10013249m.g, Carubv10013252m.g, Carubv10013272m.g, Carubv10013281m.g,
Carubv10013428m.g, Carubv10013474m.g, Carubv10013483m.g, Carubv10013521m.g, Carubv10013590m.g, Carubv10013778m.g, Carubv10013805m.g, Carubv10013841m.g, Carubv10013870m.g, Carubv10013878m.g, Carubv10013948m.g, Carubv10013959m.g, Carubv10014004m.g, Carubv10014380m.g, Carubv10014490m.g, Carubv10014539m.g, Carubv10014702m.g, Carubv10014716m.g, Carubv10015039m.g, Carubv10015340m.g, Carubv10015420m.g, Carubv10015445m.g, Carubv10015484m.g, Carubv10015604m.g, Carubv10015676m.g,
Carubv10015679m.g, Carubv10015744m.g, Carubv10015809m.g, Carubv10015843m.g, Carubv10015976m.g, Carubv10016042m.g, Carubv10016093m.g, Carubv10016139m.g, Carubv10016193m.g, Carubv10016276m.g, Carubv10016314m.g, Carubv10016315m.g, Carubv10016324m.g, Carubv10016344m.g, Carubv10016486m.g, Carubv10016561m.g, Carubv10016687m.g, Carubv10016711m.g, Carubv10016818m.g, Carubv10016819m.g, Carubv10016864m.g, Carubv10016955m.g, Carubv10017072m.g, Carubv10017180m.g, Carubv10017408m.g,
Carubv10017457m.g, Carubv10017494m.g, Carubv10017495m.g, Carubv10017529m.g, Carubv10017579m.g, Carubv10017635m.g, Carubv10017753m.g, Carubv10017755m.g, Carubv10017835m.g, Carubv10017865m.g, Carubv10017991m.g, Carubv10018087m.g, Carubv10018144m.g, Carubv10018195m.g, Carubv10018288m.g, Carubv10018289m.g, Carubv10018367m.g, Carubv10018385m.g, Carubv10018407m.g, Carubv10018425m.g, Carubv10018449m.g, Carubv10018477m.g, Carubv10018492m.g, Carubv10018562m.g, Carubv10018566m.g,
Carubv10018774m.g, Carubv10018820m.g, Carubv10018827m.g, Carubv10018837m.g, Carubv10018854m.g, Carubv10018956m.g, Carubv10019011m.g, Carubv10019016m.g, Carubv10019092m.g, Carubv10019093m.g, Carubv10019107m.g, Carubv10019152m.g, Carubv10019169m.g, Carubv10019188m.g, Carubv10019191m.g, Carubv10019195m.g, Carubv10019246m.g, Carubv10019419m.g, Carubv10019519m.g, Carubv10019547m.g, Carubv10019566m.g, Carubv10019597m.g, Carubv10019647m.g, Carubv10019952m.g, Carubv10020155m.g,
Carubv10020157m.g, Carubv10020185m.g, Carubv10020285m.g, Carubv10020304m.g, Carubv10020489m.g, Carubv10020577m.g, Carubv10020593m.g, Carubv10020598m.g, Carubv10020632m.g, Carubv10020694m.g, Carubv10020709m.g, Carubv10020756m.g, Carubv10020780m.g, Carubv10020871m.g, Carubv10020877m.g, Carubv10020906m.g, Carubv10021033m.g, Carubv10021139m.g, Carubv10021156m.g, Carubv10021211m.g, Carubv10021297m.g, Carubv10021337m.g, Carubv10021342m.g, Carubv10021355m.g, Carubv10021360m.g,
Carubv10021399m.g, Carubv10021438m.g, Carubv10021495m.g, Carubv10021540m.g, Carubv10021546m.g, Carubv10021564m.g, Carubv10021585m.g, Carubv10021611m.g, Carubv10021733m.g, Carubv10021800m.g, Carubv10021851m.g, Carubv10021852m.g, Carubv10021914m.g, Carubv10021944m.g, Carubv10022077m.g, Carubv10022096m.g, Carubv10022147m.g, Carubv10022171m.g, Carubv10022194m.g, Carubv10022227m.g, Carubv10022252m.g, Carubv10022284m.g, Carubv10022311m.g, Carubv10022343m.g, Carubv10022476m.g,
Carubv10022573m.g, Carubv10022666m.g, Carubv10022680m.g, Carubv10022682m.g, Carubv10022827m.g, Carubv10022876m.g, Carubv10022926m.g, Carubv10022933m.g, Carubv10022946m.g, Carubv10022995m.g, Carubv10023037m.g, Carubv10023133m.g, Carubv10023217m.g, Carubv10023565m.g, Carubv10023591m.g, Carubv10023830m.g, Carubv10023887m.g, Carubv10023928m.g, Carubv10024003m.g, Carubv10024051m.g, Carubv10024209m.g, Carubv10024256m.g, Carubv10024295m.g, Carubv10024417m.g, Carubv10024445m.g,
Carubv10024473m.g, Carubv10024499m.g, Carubv10024523m.g, Carubv10024536m.g, Carubv10024597m.g, Carubv10024599m.g, Carubv10024644m.g, Carubv10024682m.g, Carubv10024721m.g, Carubv10024771m.g, Carubv10024787m.g, Carubv10024861m.g, Carubv10024871m.g, Carubv10024915m.g, Carubv10024946m.g, Carubv10025050m.g, Carubv10025113m.g, Carubv10025162m.g, Carubv10025171m.g, Carubv10025196m.g, Carubv10025200m.g, Carubv10025210m.g, Carubv10025223m.g, Carubv10025309m.g, Carubv10025381m.g,
Carubv10025384m.g, Carubv10025393m.g, Carubv10025397m.g, Carubv10025435m.g, Carubv10025490m.g, Carubv10025499m.g, Carubv10025592m.g, Carubv10025593m.g, Carubv10025632m.g, Carubv10025669m.g, Carubv10025701m.g, Carubv10025703m.g, Carubv10025749m.g, Carubv10025894m.g, Carubv10025920m.g, Carubv10025972m.g, Carubv10025975m.g, Carubv10025998m.g, Carubv10026005m.g, Carubv10026051m.g, Carubv10026136m.g, Carubv10026153m.g, Carubv10026169m.g, Carubv10026189m.g, Carubv10026220m.g,
Carubv10026231m.g, Carubv10026333m.g, Carubv10026572m.g, Carubv10026590m.g, Carubv10026613m.g, Carubv10026661m.g, Carubv10026902m.g, Carubv10027021m.g, Carubv10027029m.g, Carubv10027048m.g, Carubv10027072m.g, Carubv10027077m.g, Carubv10027184m.g, Carubv10027206m.g, Carubv10027214m.g, Carubv10027278m.g, Carubv10027492m.g, Carubv10027509m.g, Carubv10027636m.g, Carubv10027682m.g, Carubv10027727m.g, Carubv10027767m.g, Carubv10027812m.g, Carubv10027964m.g, Carubv10028054m.g,
Carubv10028055m.g, Carubv10028066m.g, Carubv10028071m.g, Carubv10028105m.g, Carubv10028201m.g, Carubv10028229m.g, Carubv10028441m.g, Carubv10028465m.g, Carubv10028485m.g
